Organism: Lysobacter enzymogenes. Proteins placed by automatic annotation (unreviewed entries).

Sub-pathway: (S)-dihydroorotate from bicarbonate
Step 1 of 3: carbamoyl-phosphate synthase (glutamine-hydrolyzing) (EC 6.3.5.5); glutaminase (EC 3.5.1.2). Genes: carA (GLE_2237, A0A0S2DGF0)
  hydrogencarbonate + L-glutamine + 2 ATP + H2O = carbamoyl phosphate + L-glutamate + 2 ADP + phosphate + 2 H(+) [RHEA:18633]
  L-glutamine + H2O = L-glutamate + NH4(+) [RHEA:15889]
Step 1 of 3: carbamoyl-phosphate synthase (glutamine-hydrolyzing) (EC 6.3.5.5); carbamoyl-phosphate synthase (ammonia) (EC 6.3.4.16). Genes: carB (GLE_2238, A0A0S2DGQ2)
  hydrogencarbonate + L-glutamine + 2 ATP + H2O = carbamoyl phosphate + L-glutamate + 2 ADP + phosphate + 2 H(+) [RHEA:18633]
  hydrogencarbonate + NH4(+) + 2 ATP = carbamoyl phosphate + 2 ADP + phosphate + 2 H(+) [RHEA:18029]
Step 2 of 3: aspartate carbamoyltransferase (EC 2.1.3.2). Genes: pyrB (GLE_1179, A0A0S2DDA0)
  carbamoyl phosphate + L-aspartate = N-carbamoyl-L-aspartate + phosphate + H(+) [RHEA:20013]

Sub-pathway: orotate from (S)-dihydroorotate (quinone route)
Step 1 of 1: dihydroorotate dehydrogenase (quinone) (EC 1.3.5.2). Genes: pyrD (GLE_1758, A0A0S2DEW5)
  (S)-dihydroorotate + a quinone = orotate + a quinol [RHEA:30187]

Sub-pathway: UMP from orotate
Step 1 of 2: orotate phosphoribosyltransferase (EC 2.4.2.10). Genes: pyrE (GLE_0257, A0A0S2DAP1)
  orotidine 5'-phosphate + diphosphate = orotate + 5-phospho-alpha-D-ribose 1-diphosphate [RHEA:10380]
Step 2 of 2: orotidine-5'-phosphate decarboxylase (EC 4.1.1.23). Genes: pyrF (GLE_4166, A0A0S2DM18)
  orotidine 5'-phosphate + H(+) = UMP + CO2 [RHEA:11596]

Pathway: UMP biosynthesis via de novo pathway (pyrimidine metabolism) in Lysobacter enzymogenes.
